Wnt signaling pathway - Papio anubis (olive baboon)
KEGG pathway panu04310
Organism: Papio anubis (olive baboon) (Eukaryotes > Animals > Mammals > Primates)
The steps and any description are KEGG's general ones. This genome's genes are matched to them by orthology.
Class: Environmental Information Processing > Signal transduction

Wnt proteins are secreted morphogens that are required for basic developmental processes, such as cell-fate specification, progenitor-cell proliferation and the control of asymmetric cell division, in many different species and organs. There are at least three different Wnt pathways: the canonical pathway, the planar cell polarity (PCP) pathway and the Wnt/Ca2+ pathway. In the canonical Wnt pathway, the major effect of Wnt ligand binding to its receptor is the stabilization of cytoplasmic beta-catenin through inhibition of the bea-catenin degradation complex. Beta-catenin is then free to enter the nucleus and activate Wnt-regulated genes through its interaction with TCF (T-cell factor) family transcription factors and concomitant recruitment of coactivators. Planar cell polarity (PCP) signaling leads to the activation of the small GTPases RHOA (RAS homologue gene-family member A) and RAC1, which activate the stress kinase JNK (Jun N-terminal kinase) and ROCK (RHO-associated coiled-coil-containing protein kinase 1) and leads to remodelling of the cytoskeleton and changes in cell adhesion and motility. WNT-Ca2+ signalling is mediated through G proteins and phospholipases and leads to transient increases in cytoplasmic free calcium that subsequently activate the kinase PKC (protein kinase C) and CAMKII (calcium calmodulin mediated kinase II) and the phosphatase calcineurin.

Interactions and regulation (reference wiring, genes placed by orthology):
* RSPO1 group (RSPO1, RSPO2, RSPO3, RSPO4) is linked to LGR4/LGR5/LGR6 (relation type not given).
* RSPO1 group inhibits RNF43 and ZNRF3.
* ZNRF3 inhibits FZD2 group (FZD2, FZD3, FZD4, FZD8, FZD5, FZD6, FZD1, FZD7, FZD10, FZD9).
* FZD2 group acts indirectly on DVL1/DVL3/DVL2.
* DVL1/DVL3/DVL2 inhibits GSK3B.
* DVL1/DVL3/DVL2 binds CSNK2A1/CSNK2A2.
* GSK3B binds FRAT1/FRAT2.
* GSK3B inhibits CTNNB1 by phosphorylation.
* FRAT1/FRAT2 binds DVL1/DVL3/DVL2.
* CTNNB1 activates TCF7 group (TCF7, TCF7L1, TCF7L2, LEF1).
* TCF7 group induces expression of MYC, JUN, FOSL1, CCND1/CCND2/CCND3, PPARD and MMP7.
* RNF43 inhibits FZD2 group.
* PORCN activates WNT2 group (WNT2, WNT2B, WNT3, WNT4, WNT5A, WNT5B, WNT6, WNT7A, WNT7B, WNT8B, WNT8A, WNT9A, WNT9B, WNT10A, WNT10B, WNT11, WNT16, WNT1).
* WNT2 group activates FZD2 group and LRP5/LRP6.
* LRP5/LRP6 binds FZD2 group.
* CER1 inhibits WNT2 group.
* NOTUM inhibits WNT2 group.
* SERPINF1 inhibits LRP5/LRP6.
* SFRP1 group (SFRP1, SFRP2, FRZB, SFRP4, SFRP5) inhibits WNT2 group and FZD2 group.
* CXXC4 inhibits DVL1/DVL3/DVL2.
* PRKACA/PRKACB/PRKACG binds PSEN1.
* PRKACA/PRKACB/PRKACG inhibits GSK3B.
* PRKACA/PRKACB/PRKACG phosphorylates CTNNB1.
* PSEN1 activates CTNNB1.
* CSNK1A1/CSNK1A1L binds AXIN2 and CTNNB1.
* AXIN2 binds 101001218 [CSNK1E], DVL1/DVL3/DVL2, GSK3B, APC and CTNNB1.
* APC binds CTNNB1 and DVL1/DVL3/DVL2.
* LZTS2 inhibits CTNNB1.
* MAP3K7 phosphorylates NLK.
* NLK inhibits TCF7 group by phosphorylation.
* CHD8 inhibits CTNNB1.
* RUVBL1 binds TCF7 group and CTNNB1.
* SMAD4 activates TCF7 group.
* CREBBP/EP300 binds TCF7 group.
* WIF1 inhibits WNT2 group.
* DKK1/DKK2/DKK4 inhibits LRP5/LRP6.
* SOST inhibits LRP5/LRP6.
* BAMBI activates LRP5/LRP6 and FZD2 group by binding.
* BAMBI activates DVL1/DVL3/DVL2.
* APCDD1L/APCDD1 inhibits WNT2 group and LRP5/LRP6.
* NKD1/NKD2 activates DVL1/DVL3/DVL2.
* NKD1/NKD2 inhibits DVL1/DVL3/DVL2.
* DVL1/DVL3/DVL2 acts indirectly on RAC1/RAC2/RAC3.
* DVL1/DVL3/DVL2 binds VANGL1/VANGL2 and PRICKLE4 group (PRICKLE4, PRICKLE2, PRICKLE1, PRICKLE3).
* PRICKLE4 group binds VANGL1/VANGL2.
* RAC1/RAC2/RAC3 activates MAPK10/MAPK8/MAPK9.
* SENP2 inhibits DVL1/DVL3/DVL2.
* TP53 acts indirectly on SIAH1/100998970 [SIAH1].
* SIAH1/100998970 [SIAH1] binds 101021284 [CACYBP] and CTNNB1.
* 101021284 [CACYBP] binds SKP1.
* SKP1 binds TBL1XR1/TBL1X/TBL1Y.
* TBL1XR1/TBL1X/TBL1Y binds APC.
* TBL1XR1/TBL1X/TBL1Y ubiquitinates CTNNB1.
* APC binds SKP1.
* BTRC/FBXW11 ubiquitinates CTNNB1.
* BTRC/FBXW11 binds SKP1.
* SKP1 binds CUL1.
* CUL1 binds RBX1.
* CTNNBIP1 inhibits CTNNB1.
* MCC inhibits CCAR2.
* CCAR2 inhibits SIRT1.
* SIRT1 inhibits CTNNB1.
* SOX17 inhibits TCF7 group.
* CTBP1/CTBP2 inhibits TCF7 group.
* TLE1 group (TLE1, TLE7, TLE3, TLE2, TLE6, 101026511 [GRO]) inhibits TCF7 group.
* CTNND2 inhibits TCF7 group.
* RHOA acts indirectly on MAPK10/MAPK8/MAPK9.
* RHOA dissociates from DAAM2/DAAM1.
* RHOA activates ROCK2.
* DAAM2/DAAM1 binds DVL1/DVL3/DVL2.
* WNT11 activates FZD2 group.
* FZD2 group binds GPC4, ROR1/ROR2 and RYK.
* INVS binds DVL1/DVL3/DVL2.
* WNT5A/WNT5B activates FZD2 group.
* FZD2 group acts indirectly on PLCB1 group (PLCB1, PLCB4, PLCB2, PLCB3).
* PLCB1 group is linked to CAMK2B group (CAMK2B, CAMK2D, CAMK2A, CAMK2G, 116269450 [CAMK2], 116269451 [CAMK2]), PPP3CA group (PPP3CA, PPP3CB, PPP3CC, PPP3R2, PPP3R1) and PRKCA/PRKCB/PRKCG via Calcium cation.
* PPP3CA group dephosphorylates NFATC1 group (NFATC1, NFATC2, NFATC3, NFATC4).

Genes:
* PORCN (101004687): protein-serine O-palmitoleoyltransferase porcupine isoform X7 [K00181; EC 2.3.1.250]
* WNT2 (100126674): protein Wnt-2 precursor [K00182]
* WNT2B (101008897): protein Wnt-2b [K00182]
* WNT3 (101001727): proto-oncogene Wnt-3 isoform X2 [K00312]
* WNT4 (101005424): protein Wnt-4 [K00408]
* WNT5A (100997755): protein Wnt-5a isoform X2 [K00444]
* WNT5B (101019776): protein Wnt-5b [K00444]
* WNT6 (100997506): protein Wnt-6 [K00445]
* WNT7A (101002180): protein Wnt-7a isoform X1 [K00572]
* WNT7B (101009898): protein Wnt-7b [K00572]
* WNT8B (101002037): protein Wnt-8b [K00714]
* WNT8A (101014279): protein Wnt-8a [K00714]
* WNT9A (100999626): protein Wnt-9a isoform X2 [K01064]
* WNT9B (101007522): protein Wnt-9b [K01064]
* WNT10A (100997855): protein Wnt-10a [K01357]
* WNT10B (101013252): protein Wnt-10b [K01357]
* WNT11 (101005798): protein Wnt-11 [K01384]
* MMP7 (100998570): matrilysin [K01397; EC 3.4.24.23]
* WNT16 (101022538): protein Wnt-16 isoform X1 [K01558]
* CER1 (101012677): cerberus 1 [K01645]
* WIF1 (101002046): WNT inhibitory factor 1 [K01691]
* APC (101015820): adenomatous polyposis coli protein isoform X7 [K02085]
* CTNNB1 (101014712): catenin beta-1 isoform X1 [K02105]
* DKK1 (101008417): dickkopf-related protein 1 [K02165]
* DKK2 (101014746): dickkopf-related protein 2 [K02165]
* DKK4 (101019062): dickkopf-related protein 4 [K02165]
* SFRP1 (101012732): secreted frizzled-related protein 1 [K02166]
* SFRP2 (101013926): secreted frizzled-related protein 2 [K02176]
* SFRP4 (101004757): secreted frizzled-related protein 4 [K02185]
* SFRP5 (101018711): secreted frizzled-related protein 5 [K02222]
* FZD2 (101011059): frizzled-2 [K02235]
* FZD3 (101000744): frizzled-3 isoform X1 [K02329]
* DVL1 (101007009): LOW QUALITY PROTEIN: segment polarity protein dishevelled homolog DVL-1 [K02353]
* DVL3 (101007736): segment polarity protein dishevelled homolog DVL-3 isoform X6 [K02353]
* DVL2 (101019485): LOW QUALITY PROTEIN: segment polarity protein dishevelled homolog DVL-2 [K02353]
* FZD4 (101013533): frizzled-4 isoform X1 [K02354]
* FZD8 (101012990): LOW QUALITY PROTEIN: frizzled-8 [K02375]
* FZD5 (101013139): frizzled-5 [K02375]
* FZD6 (100999712): frizzled-6 [K02376]
* FZD1 (100137461): frizzled-1 [K02432]
* FZD7 (101015632): frizzled-7 [K02432]
* TCF7 (101024089): LOW QUALITY PROTEIN: transcription factor 7 [K02620]
* PRKCA (101016532): protein kinase C alpha type isoform X4 [K02677; EC 2.7.11.13]
* FZD10 (101004836): frizzled-10 [K02842]
* FZD9 (101010325): frizzled-9 [K02842]
* LRP5 (100189542): low-density lipoprotein receptor-related protein 5 precursor [K03068]
* LRP6 (101026239): low-density lipoprotein receptor-related protein 6 [K03068]
* FRAT1 (101009787): proto-oncogene FRAT1 [K03069]
* GSK3B (100998800): glycogen synthase kinase-3 beta isoform X1 [K03083; EC 2.7.11.26]
* SKP1 (101022453): S-phase kinase-associated protein 1 [K03094]
* FRAT2 (101013482): GSK-3-binding protein FRAT2 [K03096]
* CSNK2A1 (101002737): casein kinase II subunit alpha isoform X2 [K03097; EC 2.7.11.1]
* CSNK2A2 (101013938): casein kinase II subunit alpha' isoform X1 [K03097; EC 2.7.11.1]
* WNT1 (101013629): proto-oncogene Wnt-1 [K03209]
* NKD1 (101001176): protein naked cuticle homolog 1 isoform X2 [K03213]
* NKD2 (101021025): protein naked cuticle homolog 2 isoform X4 [K03213]
* CXXC4 (103884532): Dvl-binding protein IDAX [K03344]
* SENP2 (101024637): sentrin-specific protease 2 isoform X1 [K03345; EC 3.4.22.68]
* CUL1 (101000243): cullin-1 [K03347]
* BTRC (101010993): F-box/WD repeat-containing protein 1A isoform X7 [K03362]
* FBXW11 (101025156): F-box/WD repeat-containing protein 11 isoform X1 [K03362]
* RBX1 (101025661): E3 ubiquitin-protein ligase RBX1 isoform X1 [K03868; EC 2.3.2.32]
* LGR5 (101001924): leucine-rich repeat-containing G protein-coupled receptor 5 [K04308]
* LGR4 (101010542): leucine-rich repeat-containing G protein-coupled receptor 4 [K04309]
* PRKACA (101020553): cAMP-dependent protein kinase catalytic subunit alpha isoform X2 [K04345; EC 2.7.11.11]
* PRKACB (101026251): cAMP-dependent protein kinase catalytic subunit beta isoform X15 [K04345; EC 2.7.11.11]
* PRKACG (101026282): cAMP-dependent protein kinase catalytic subunit gamma [K04345; EC 2.7.11.11]
* PPP3CA (101024785): serine/threonine-protein phosphatase 2B catalytic subunit alpha isoform isoform X1 [K04348; EC 3.1.3.16]
* PPP3CB (101025310): serine/threonine-protein phosphatase 2B catalytic subunit beta isoform isoform X4 [K04348; EC 3.1.3.16]
* PPP3CC (101026693): serine/threonine-protein phosphatase 2B catalytic subunit gamma isoform isoform X4 [K04348; EC 3.1.3.16]
* MYC (101000645): myc proto-oncogene protein [K04377]
* AXIN2 (101012942): axin-2 isoform X1 [K04385]
* RAC1 (101003935): ras-related C3 botulinum toxin substrate 1 isoform X1 [K04392]
* MAP3K7 (101013055): mitogen-activated protein kinase kinase kinase 7 isoform X1 [K04427; EC 2.7.11.25]
* MAPK10 (101005010): mitogen-activated protein kinase 10 isoform X3 [K04440; EC 2.7.11.24]
* MAPK8 (101019884): mitogen-activated protein kinase 8 isoform X1 [K04440; EC 2.7.11.24]
* MAPK9 (101022320): mitogen-activated protein kinase 9 isoform X1 [K04440; EC 2.7.11.24]
* NFATC1 (100997330): nuclear factor of activated T-cells, cytoplasmic 1 [K04446]
* JUN (101010894): transcription factor AP-1 [K04448]
* TP53 (101006608): cellular tumor antigen p53 [K04451]
* NLK (101006391): serine/threonine-protein kinase NLK isoform X1 [K04468; EC 2.7.11.24]
* TCF7L1 (101017547): transcription factor 7-like 1 [K04490]
* TCF7L2 (101026705): transcription factor 7-like 2 isoform X20 [K04491]
* LEF1 (101017352): lymphoid enhancer-binding factor 1 isoform X2 [K04492]
* CTNNBIP1 (101003312): beta-catenin-interacting protein 1 (inhibitor of beta-catenin and Tcf-4) [K04493]
* CHD8 (101024579): chromodomain-helicase-DNA-binding protein 8 isoform X5 [K04494; EC 5.6.2.-]
* SOX17 (101022699): transcription factor SOX17 (SOX group F) [K04495]
* CTBP1 (101016957): C-terminal-binding protein 1 isoform X2 [K04496; EC 1.1.1.428]
* CTBP2 (101023543): C-terminal-binding protein 2 isoform X4 [K04496; EC 1.1.1.428]
* TLE1 (100998921): groucho [K04497]
* TLE7 (100999813): groucho [K04497]
* TLE3 (101000147): groucho [K04497]
* TLE2 (101017349): groucho [K04497]
* TLE6 (101017704): groucho [K04497]
* 101026511: groucho [K04497]
* CREBBP (101002586): CREB-binding protein isoform X5 [K04498; EC 2.3.1.48]
* EP300 (101027061): histone acetyltransferase p300 isoform X1 [K04498; EC 2.3.1.48]
* RUVBL1 (101001107): ruvB-like 1 isoform X2 [K04499; EC 5.6.2.4]
* SMAD4 (101019266): mothers against decapentaplegic homolog 4 [K04501]
* FOSL1 (101008571): fos-related antigen 1 [K04502]
* CCND1 (101019923): G1/S-specific cyclin-D1 [K04503]
* PPARD (101015561): peroxisome proliferator-activated receptor delta [K04504]
* PSEN1 (101000508): presenilin-1 isoform X1 [K04505; EC 3.4.23.-]
* 100998970: E3 ubiquitin-protein ligase SIAH1-like [K04506; EC 2.3.2.27]
* SIAH1 (101021969): E3 ubiquitin-protein ligase SIAH1 isoform X1 [K04506; EC 2.3.2.27]
* 101021284: calcyclin-binding protein-like [K04507]
* TBL1XR1 (101008916): F-box-like/WD repeat-containing protein TBL1XR1 isoform X1 [K04508]
* TBL1X (101012014): F-box-like/WD repeat-containing protein TBL1X isoform X1 [K04508]
* TBL1Y (116272389): LOW QUALITY PROTEIN: F-box-like/WD repeat-containing protein TBL1Y [K04508]
* VANGL1 (100999744): vang-like [K04510]
* VANGL2 (101023084): vang-like [K04510]
* PRICKLE4 (100137211): prickle [K04511]
* PRICKLE2 (100998337): prickle [K04511]
* PRICKLE1 (101003308): prickle [K04511]
* PRICKLE3 (101016800): prickle [K04511]
* DAAM2 (101018305): dishevelled associated activator of morphogenesis [K04512]
* DAAM1 (101019419): dishevelled associated activator of morphogenesis [K04512]
* RHOA (101023586): transforming protein RhoA isoform X1 [K04513]
* CAMK2B (101008925): calcium/calmodulin-dependent protein kinase type II subunit beta isoform X10 [K04515; EC 2.7.11.17]
* CAMK2D (101009984): calcium/calmodulin-dependent protein kinase type II subunit delta isoform X37 [K04515; EC 2.7.11.17]
* CAMK2A (101011087): calcium/calmodulin-dependent protein kinase type II subunit alpha isoform X1 [K04515; EC 2.7.11.17]
* CAMK2G (101019885): calcium/calmodulin-dependent protein kinase type II subunit gamma isoform X18 [K04515; EC 2.7.11.17]
* 116269450: calcium/calmodulin-dependent protein kinase type II subunit gamma-like isoform X1 [K04515; EC 2.7.11.17]
* 116269451: calcium/calmodulin-dependent protein kinase type II subunit gamma-like isoform X1 [K04515; EC 2.7.11.17]
* CELSR1 (101016708): cadherin EGF LAG seven-pass G-type receptor 1 [K04600]
* CELSR2 (101013857): cadherin EGF LAG seven-pass G-type receptor 2 isoform X1 [K04601]
* CELSR3 (101015651): cadherin EGF LAG seven-pass G-type receptor 3 isoform X2 [K04602]
* ROR1 (100999740): inactive tyrosine-protein kinase transmembrane receptor ROR1 isoform X1 [K05122; EC 2.7.10.1]
* ROR2 (100999044): tyrosine-protein kinase transmembrane receptor ROR2 isoform X1 [K05123; EC 2.7.10.1]
* RYK (101001370): tyrosine-protein kinase RYK isoform X1 [K05128; EC 2.7.10.1]
* PLCB1 (100998763): 1-phosphatidylinositol 4,5-bisphosphate phosphodiesterase beta-1 isoform X1 [K05858; EC 3.1.4.11]
* PLCB4 (100999120): 1-phosphatidylinositol 4,5-bisphosphate phosphodiesterase beta-4 isoform X5 [K05858; EC 3.1.4.11]
* PLCB2 (101010000): 1-phosphatidylinositol 4,5-bisphosphate phosphodiesterase beta-2 isoform X4 [K05858; EC 3.1.4.11]
* PLCB3 (101012903): 1-phosphatidylinositol 4,5-bisphosphate phosphodiesterase beta-3 [K05858; EC 3.1.4.11]
* PPP3R2 (101004981): calcineurin subunit B type 2 [K06268]
* PPP3R1 (103877032): calcineurin subunit B type 1 [K06268]
* RAC2 (101016465): ras-related C3 botulinum toxin substrate 2 isoform X1 [K07860]
* RAC3 (101011983): ras-related C3 botulinum toxin substrate 3 isoform X2 [K07861]
* GPC4 (101018943): glypican-4 isoform X1 [K08110]
* LGR6 (101009928): leucine-rich repeat-containing G protein-coupled receptor 6 [K08399]
* CSNK1A1 (101004678): casein kinase I isoform X6 [K08957; EC 2.7.11.1]
* CSNK1A1L (101008836): casein kinase I [K08957; EC 2.7.11.1]
* 101001218: casein kinase I isoform X2 [K08960; EC 2.7.11.1]
* CCND2 (101004371): G1/S-specific cyclin-D2 [K10151]
* CCND3 (100137215): G1/S-specific cyclin-D3 [K10152]
* BAMBI (101019322): BMP and activin membrane-bound inhibitor [K10162]
* SIRT1 (101006670): NAD-dependent protein deacetylase sirtuin-1 isoform X1 [K11411; EC 2.3.1.286]
* RNF43 (101012339): E3 ubiquitin-protein ligase RNF43 [K15694; EC 2.3.2.27]
* ZNRF3 (101017997): LOW QUALITY PROTEIN: E3 ubiquitin-protein ligase ZNRF3 [K16273; EC 2.3.2.27]
* SOST (100997538): sclerostin [K16834]
* NFATC2 (101002848): nuclear factor of activated T-cells, cytoplasmic 2 isoform X2 [K17332]
* NFATC3 (101000384): nuclear factor of activated T-cells, cytoplasmic 3 isoform X3 [K17333]
* NFATC4 (100997355): nuclear factor of activated T-cells, cytoplasmic 4 isoform X1 [K17334]
* ROCK2 (101003099): rho-associated protein kinase 2 isoform X5 [K17388; EC 2.7.11.39]
* RSPO1 (101016602): R-spondin 1 [K19471]
* SERPINF1 (101019128): pigment epithelium-derived factor [K19614]
* INVS (101012572): LOW QUALITY PROTEIN: inversin [K19626]
* PRKCB (101009865): protein kinase C beta type isoform X1 [K19662; EC 2.7.11.13]
* PRKCG (100137333): protein kinase C gamma type [K19663; EC 2.7.11.13]
* NOTUM (101010564): palmitoleoyl-protein carboxylesterase NOTUM [K19882; EC 3.1.1.98]
* ANKRD6 (101005929): ankyrin repeat domain-containing protein 6 isoform X5 [K21435]
* CCN4 (101014312): CCN family member 4 [K22471]
* RSPO2 (101014429): R-spondin 2 [K23097]
* RSPO3 (101018905): R-spondin 3 [K23098]
* RSPO4 (101006902): R-spondin 4 [K23099]
* CBY1 (101006446): protein chibby homolog 1 isoform X3 [K23402]
* CTNND2 (101016786): catenin delta-2 [K23491]
* SMAD3 (101013089): mothers against decapentaplegic homolog 3 isoform X1 [K23605]
* FRZB (101010410): secreted frizzled-related protein 3 [K25481]
* CCDC88C (101014179): protein Daple [K25811]
* APCDD1L (101011456): protein APCDD1 [K25812]
* APCDD1 (101020315): protein APCDD1 [K25812]
* CCAR2 (100997471): cell cycle and apoptosis regulator protein 2 isoform X1 [K25816]
* LZTS2 (101005528): leucine zipper putative tumor suppressor 2 [K26471]
* MCC (101018449): colorectal mutant cancer protein [K26734]
